Organism: Dioscorea dumetorum
Source: MapMan bin assignment (PLAZA 5.0)

Genes assigned to this bin (4):
DDU556G0637, DDU582G0012, DDU693G0728, DDU822G0004

MapMan bin: Phytohormone action > signalling peptides > NCRP (non-cysteine-rich-peptide) category > CIF-peptide activity > CIF/TWS1-peptide receptor (GSO)
Identifier: 11.10.1.4.3
Parent bin: Phytohormone action > signalling peptides > NCRP (non-cysteine-rich-peptide) category > CIF-peptide activity
